Pyrimidine metabolism - Taeniopygia guttata (zebra finch)
KEGG pathway tgu00240
Organism: Taeniopygia guttata (zebra finch) (Eukaryotes > Animals > Birds > Passeriformes)
The steps and any description are KEGG's general ones. This genome's genes are matched to them by orthology.
Class: Metabolism > Nucleotide metabolism

Pyrimidine degradation, uracil => beta-alanine, thymine => 3-aminoisobutanoate (module M00046, complete in this genome):
1. Uracil <=> 5,6-Dihydrouracil. 5,6-Dihydrouracil + NADP+ <=> Uracil + NADPH + H+ (R00978, EC 1.3.1.2). Catalysed by dihydropyrimidine dehydrogenase (NADP+): DPYD (100222559).
2. 5,6-Dihydrouracil <=> 3-Ureidopropionate. 5,6-Dihydrouracil + H2O <=> 3-Ureidopropionate (R02269, EC 3.5.2.2). Catalysed by dihydropyrimidinase: DPYS (100224054).
3. 3-Ureidopropionate => beta-Alanine. 3-Ureidopropionate + H2O <=> beta-Alanine + CO2 + Ammonia (R00905, EC 3.5.1.6). Catalysed by beta-ureidopropionase: UPB1 (100224765).
4. New starting compound: Thymine <=> (R)-5,6-Dihydrothymine. (R)-5,6-Dihydrothymine + NADP+ <=> Thymine + NADPH + H+ (R01415, EC 1.3.1.2). Catalysed by dihydropyrimidine dehydrogenase (NADP+): DPYD.
5. (R)-5,6-Dihydrothymine <=> (R)-3-Ureidoisobutyrate. (R)-5,6-Dihydrothymine + H2O <=> (R)-3-Ureidoisobutyrate (R03055, EC 3.5.2.2). Catalysed by dihydropyrimidinase: DPYS.
6. (R)-3-Ureidoisobutyrate => (R)-3-Amino-2-methylpropanoate. (R)-3-Ureidoisobutyrate + H2O <=> (R)-3-Amino-2-methylpropanoate + CO2 + Ammonia (R04666, EC 3.5.1.6). Catalysed by beta-ureidopropionase: UPB1.

Pyrimidine deoxyribonucleotide biosynthesis, UDP => dTTP (module M00938, complete in this genome):
1. UDP => dUDP. dUDP + Thioredoxin disulfide + H2O <=> Thioredoxin + UDP (R02018, EC 1.17.4.1). Catalysed by ribonucleoside-diphosphate reductase subunit M1: RRM1 (115497664); ribonucleoside-diphosphate reductase subunit M2: RRM2B (100231760), RRM2 (100231721).
2. dUDP <=> dUTP. ATP + dUDP <=> ADP + dUTP (R02331, EC 2.7.4.6). Catalysed by nucleoside-diphosphate kinase: NME1 (100231279), NME2 (100190757), NME6 (100222652), NME7 (100232302), NME3 (100229249), 115497263; adenylate/nucleoside-diphosphate kinase: AK9 (100218581).
3. dUTP => dUMP. dUTP + H2O <=> dUMP + Diphosphate (R02100, EC 3.6.1.23). Catalysed by dUTP diphosphatase: DUT (100190125).
4. dUMP => dTMP. dUMP + 5,10-Methylenetetrahydrofolate <=> Dihydrofolate + dTMP (R02101, EC 2.1.1.45). Catalysed by thymidylate synthase: TYMS (100222097).
5. dTMP => dTDP. ATP + dTMP <=> ADP + dTDP (R02094, EC 2.7.4.9). Catalysed by dTMP kinase: DTYMK (100228224).
6. dTDP <=> dTTP. ATP + dTDP <=> ADP + dTTP (R02093, EC 2.7.4.6). Catalysed by nucleoside-diphosphate kinase: NME1, NME2, NME6, NME7, NME3, 115497263; adenylate/nucleoside-diphosphate kinase: AK9.

Pyrimidine ribonucleotide biosynthesis, UMP => UDP/UTP,CDP/CTP (module M00052, complete in this genome):
1. UMP <=> UDP. ATP + UMP <=> ADP + UDP (R00158, EC 2.7.4.14). Catalysed by UMP-CMP kinase: CMPK1 (100229908); UMP-CMP kinase 2, mitochondrial: CMPK2 (100224095).
2. UDP <=> UTP. ATP + UDP <=> ADP + UTP (R00156, EC 2.7.4.6). Catalysed by nucleoside-diphosphate kinase: NME1, NME2, NME6, NME7, NME3, 115497263; adenylate/nucleoside-diphosphate kinase: AK9.
3. UTP => CTP. ATP + UTP + Ammonia <=> ADP + Orthophosphate + CTP (R00571, EC 6.3.4.2). Catalysed by CTP synthase: CTPS2 (100220282), CTPS1 (100231399). Alternatively: ATP + UTP + L-Glutamine + H2O <=> ADP + Orthophosphate + CTP + L-Glutamate (R00573, EC 6.3.4.2). Catalysed by CTP synthase: CTPS2, CTPS1.
4. CTP <=> CDP. ATP + CDP <=> ADP + CTP (R00570, EC 2.7.4.6). Catalysed by nucleoside-diphosphate kinase: NME1, NME2, NME6, NME7, NME3, 115497263; adenylate/nucleoside-diphosphate kinase: AK9.

Deoxyribonucleotide biosynthesis, ADP/GDP/CDP/UDP => dATP/dGTP/dCTP/dUTP (module M00053, complete in this genome):
1. ADP => dADP. dADP + Thioredoxin disulfide + H2O <=> Thioredoxin + ADP (R02017, EC 1.17.4.1). Catalysed by ribonucleoside-diphosphate reductase subunit M1: RRM1; ribonucleoside-diphosphate reductase subunit M2: RRM2B, RRM2.
2. dADP => dATP. ATP + dADP <=> ADP + dATP (R01137, EC 2.7.4.6). Catalysed by nucleoside-diphosphate kinase: NME1, NME2, NME6, NME7, NME3, 115497263; adenylate/nucleoside-diphosphate kinase: AK9.
3. New starting compound: GDP => dGDP. dGDP + Thioredoxin disulfide + H2O <=> GDP + Thioredoxin (R02019, EC 1.17.4.1). Catalysed by ribonucleoside-diphosphate reductase subunit M1: RRM1; ribonucleoside-diphosphate reductase subunit M2: RRM2B, RRM2.
4. dGDP => dGTP. ATP + dGDP <=> ADP + dGTP (R01857, EC 2.7.4.6). Catalysed by nucleoside-diphosphate kinase: NME1, NME2, NME6, NME7, NME3, 115497263; adenylate/nucleoside-diphosphate kinase: AK9.
5. New starting compound: CDP => dCDP. dCDP + Thioredoxin disulfide + H2O <=> Thioredoxin + CDP (R02024, EC 1.17.4.1). Catalysed by ribonucleoside-diphosphate reductase subunit M1: RRM1; ribonucleoside-diphosphate reductase subunit M2: RRM2B, RRM2.
6. dCDP <=> dCTP. ATP + dCDP <=> ADP + dCTP (R02326, EC 2.7.4.6). Catalysed by nucleoside-diphosphate kinase: NME1, NME2, NME6, NME7, NME3, 115497263; adenylate/nucleoside-diphosphate kinase: AK9.
7. New starting compound: UDP => dUDP. Reaction R02018 (RRM1, RRM2B, RRM2), as in step 1 of module M00938.
8. dUDP <=> dUTP. Reaction R02331 (NME1, NME2, NME6, NME7, NME3, 115497263, AK9), as in step 2 of module M00938.

De novo pyrimidine biosynthesis, glutamine (+ PRPP) => UMP (module M00051, partly present):
1. L-Glutamine => Carbamoyl phosphate. 2 ATP + L-Glutamine + HCO3- + H2O <=> 2 ADP + Orthophosphate + L-Glutamate + Carbamoyl phosphate (R00575, EC 6.3.5.5). Catalysed by carbamoyl-phosphate synthase / aspartate carbamoyltransferase / dihydroorotase: CAD (100221353).
2. Carbamoyl phosphate => N-Carbamoyl-L-aspartate. Carbamoyl phosphate + L-Aspartate <=> Orthophosphate + N-Carbamoyl-L-aspartate (R01397, EC 2.1.3.2). Catalysed by carbamoyl-phosphate synthase / aspartate carbamoyltransferase / dihydroorotase: CAD.
3. N-Carbamoyl-L-aspartate <=> (S)-Dihydroorotate. (S)-Dihydroorotate + H2O <=> N-Carbamoyl-L-aspartate (R01993, EC 3.5.2.3). Catalysed by carbamoyl-phosphate synthase / aspartate carbamoyltransferase / dihydroorotase: CAD.
4. (S)-Dihydroorotate <=> Orotate. (S)-Dihydroorotate + Quinone <=> Orotate + Hydroquinone (R01868, EC 1.3.5.2). Catalysed by dihydroorotate dehydrogenase: DHODH (100218929).
5. Orotate + 5-Phospho-alpha-D-ribose 1-diphosphate <=> Orotidine 5'-phosphate. Orotidine 5'-phosphate + Diphosphate <=> Orotate + 5-Phospho-alpha-D-ribose 1-diphosphate (R01870, EC 2.4.2.10). Catalysed by uridine monophosphate synthetase: UMPS (100229392).
6. Orotidine 5'-phosphate => UMP. Orotidine 5'-phosphate <=> UMP + CO2 (R00965, EC 4.1.1.23). Catalysed by uridine monophosphate synthetase: UMPS.

Further reactions:
UMP => Uridine. UMP + H2O <=> Uridine + Orthophosphate (R00963, EC 3.1.3.5). Catalysed by 5'-nucleotidase: NT5M (100224831), NT5C1A (100222768), NT5C2 (100227659), NT5C1B (100224575), 100229613, 100218400; 5'-nucleotidase: NT5E (100231749).
Uridine => UMP. ATP + Uridine <=> ADP + UMP (R00964, EC 2.7.1.48). Catalysed by uridine kinase: 100218564, UCK1 (100229204), UCK2 (100190152), UCKL1 (100218174).
Uracil <=> Pseudouridine 5'-phosphate. Uracil + D-Ribose 5-phosphate <=> Pseudouridine 5'-phosphate + H2O (R01055, EC 4.2.1.70). Catalysed by pseudouridylate synthase / pseudouridine kinase: 100222446.
Uridine => UMP. UTP + Uridine <=> UDP + UMP (R00967). Catalysed by uridine kinase: 100218564, UCK1, UCK2, UCKL1.
Uridine => UMP. GTP + Uridine <=> GDP + UMP (R00968, EC 2.7.1.48). Catalysed by uridine kinase: 100218564, UCK1, UCK2, UCKL1.
Uridine => UMP. ITP + Uridine <=> IDP + UMP (R00970). Catalysed by uridine kinase: 100218564, UCK1, UCK2, UCKL1.
Uridine <=> Uracil. Uridine + Orthophosphate <=> Uracil + alpha-D-Ribose 1-phosphate (R01876, EC 2.4.2.3). Catalysed by uridine phosphorylase: UPP2 (100227727), UPP1 (100224766).
Uridine => UMP. dGTP + Uridine <=> dGDP + UMP (R01880). Catalysed by uridine kinase: 100218564, UCK1, UCK2, UCKL1.
Uridine => UMP. dTTP + Uridine <=> dTDP + UMP (R02097). Catalysed by uridine kinase: 100218564, UCK1, UCK2, UCKL1.
Uridine => UMP. dCTP + Uridine <=> dCDP + UMP (R02327). Catalysed by uridine kinase: 100218564, UCK1, UCK2, UCKL1.
Uridine => UMP. dUTP + Uridine <=> dUDP + UMP (R02332). Catalysed by uridine kinase: 100218564, UCK1, UCK2, UCKL1.
UDP => UMP. UDP + H2O <=> UMP + Orthophosphate (R00155, EC 3.6.1.5, 3.6.1.6). Catalysed by apyrase: 100229162, ENTPD3 (100221575), ENTPD1 (100226299), 105760940, ENTPD8 (115497587); ectonucleoside triphosphate diphosphohydrolase 5/6: ENTPD6 (100224923), ENTPD5 (100220000); soluble calcium-activated nucleotidase 1: CANT1 (100219260); ectonucleoside triphosphate diphosphohydrolase 4: ENTPD4 (100227643).
dUMP => dUDP. ATP + dUMP <=> ADP + dUDP (R02098, EC 2.7.4.9). Catalysed by dTMP kinase: DTYMK.
dUMP => Deoxyuridine. dUMP + H2O <=> Deoxyuridine + Orthophosphate (R02102, EC 3.1.3.5, 3.1.3.89). Catalysed by 5'-nucleotidase: NT5M, NT5C1A, NT5C2, NT5C1B, 100229613, 100218400; 5'-deoxynucleotidase: HDDC2 (100231139); 5'-nucleotidase: NT5E.
Deoxyuridine => dUMP. ATP + Deoxyuridine <=> ADP + dUMP (R02099, EC 2.7.1.21). Catalysed by thymidine kinase: TK1 (100223988).
Deoxyuridine <=> Uracil. Deoxyuridine + Orthophosphate <=> Uracil + 2-Deoxy-D-ribose 1-phosphate (R02484, EC 2.4.2.3, 2.4.2.4). Catalysed by uridine phosphorylase: UPP2, UPP1; thymidine phosphorylase: TYMP (115492593).
dTMP => Thymidine. dTMP + H2O <=> Thymidine + Orthophosphate (R01569, EC 3.1.3.5, 3.1.3.89). Catalysed by 5'-nucleotidase: NT5M, NT5C1A, NT5C2, NT5C1B, 100229613, 100218400; 5'-deoxynucleotidase: HDDC2; 5'-nucleotidase: NT5E.
Thymidine => dTMP. ATP + Thymidine <=> ADP + dTMP (R01567, EC 2.7.1.21). Catalysed by thymidine kinase: TK1.
Thymidine <=> Thymine + 2-Deoxy-D-ribose 1-phosphate. Thymidine + Orthophosphate <=> Thymine + 2-Deoxy-D-ribose 1-phosphate (R01570, EC 2.4.2.4). Catalysed by thymidine phosphorylase: TYMP.
dTDP => dTMP. dTDP + H2O <=> dTMP + Orthophosphate (R02092, EC 3.6.1.5). Catalysed by apyrase: 100229162, ENTPD3, ENTPD1, 105760940, ENTPD8.
dTTP => dTDP. dTTP + H2O <=> dTDP + Orthophosphate (R02095, EC 3.6.1.5). Catalysed by apyrase: 100229162, ENTPD3, ENTPD1, 105760940, ENTPD8.
dTTP => dTMP. dTTP + H2O <=> dTMP + Diphosphate (R11323, EC 3.6.1.9, 3.6.1.-). Catalysed by ectonucleotide pyrophosphatase/phosphodiesterase family member 1/3: ENPP1 (100228551), ENPP3 (100219928); putative bifunctional nucleoside triphosphate pyrophosphatase / methyltransferase: ASMTL (105758650).
UTP => UDP. UTP + H2O <=> UDP + Orthophosphate (R00159, EC 3.6.1.5). Catalysed by apyrase: 100229162, ENTPD3, ENTPD1, 105760940, ENTPD8.
UTP => UMP. UTP + H2O <=> UMP + Diphosphate (R00662, EC 3.6.1.9, 3.6.1.-). Catalysed by ectonucleotide pyrophosphatase/phosphodiesterase family member 1/3: ENPP1, ENPP3; putative bifunctional nucleoside triphosphate pyrophosphatase / methyltransferase: ASMTL.
CTP => CMP. CTP + H2O <=> CMP + Diphosphate (R00515, EC 3.6.1.9, 3.6.1.-). Catalysed by ectonucleotide pyrophosphatase/phosphodiesterase family member 1/3: ENPP1, ENPP3; putative bifunctional nucleoside triphosphate pyrophosphatase / methyltransferase: ASMTL.
Cytidine => CMP. ATP + Cytidine <=> ADP + CMP (R00513, EC 2.7.1.48). Catalysed by uridine kinase: 100218564, UCK1, UCK2, UCKL1.
CMP => Cytidine. CMP + H2O <=> Cytidine + Orthophosphate (R00511, EC 3.1.3.5, 3.1.3.91). Catalysed by 5'-nucleotidase: NT5M, NT5C1A, NT5C2, NT5C1B, 100229613, 100218400; 5'-nucleotidase: NT5E; 7-methylguanosine nucleotidase: NT5C3A (100228312), NT5C3B (100229995).
Cytidine => CMP. UTP + Cytidine <=> UDP + CMP (R00516). Catalysed by uridine kinase: 100218564, UCK1, UCK2, UCKL1.
CMP <=> CDP. ATP + CMP <=> ADP + CDP (R00512, EC 2.7.4.14). Catalysed by UMP-CMP kinase: CMPK1; UMP-CMP kinase 2, mitochondrial: CMPK2.
CDP => CMP. CDP + H2O <=> CMP + Orthophosphate (R00514, EC 3.6.1.5). Catalysed by apyrase: 100229162, ENTPD3, ENTPD1, 105760940, ENTPD8.
dCMP => dUMP. dCMP + H2O <=> dUMP + Ammonia (R01663, EC 3.5.4.12). Catalysed by dCMP deaminase: DCTD (100227016).
dCMP => Deoxycytidine. dCMP + H2O <=> Deoxycytidine + Orthophosphate (R01664, EC 3.1.3.5, 3.1.3.89). Catalysed by 5'-nucleotidase: NT5M, NT5C1A, NT5C2, NT5C1B, 100229613, 100218400; 5'-deoxynucleotidase: HDDC2; 5'-nucleotidase: NT5E.
Deoxycytidine => dCMP. ATP + Deoxycytidine <=> ADP + dCMP (R01666, EC 2.7.1.74). Catalysed by deoxycitidine/deoxyadenosine/deoxyguanosine kinase: DCK (100223331), 100220427.
dCMP <=> dCDP. ATP + dCMP <=> ADP + dCDP (R01665, EC 2.7.4.14). Catalysed by UMP-CMP kinase: CMPK1; UMP-CMP kinase 2, mitochondrial: CMPK2.
2'-Deoxy-5-hydroxymethylcytidine-5'-diphosphate => 2'-Deoxy-5-hydroxymethylcytidine-5'-triphosphate. 2'-Deoxy-5-hydroxymethylcytidine-5'-diphosphate + ATP <=> 2'-Deoxy-5-hydroxymethylcytidine-5'-triphosphate + ADP (R00139, EC 2.7.4.6). Catalysed by nucleoside-diphosphate kinase: NME1, NME2, NME6, NME7, NME3, 115497263.
Deoxycytidine => Deoxyuridine. Deoxycytidine + H2O <=> Deoxyuridine + Ammonia (R02485, EC 3.5.4.5). Catalysed by cytidine deaminase: CDA (100232725).
Cytidine => CMP. GTP + Cytidine <=> GDP + CMP (R00517, EC 2.7.1.48). Catalysed by uridine kinase: 100218564, UCK1, UCK2, UCKL1.
Cytidine => CMP. dATP + Cytidine <=> dADP + CMP (R01548). Catalysed by uridine kinase: 100218564, UCK1, UCK2, UCKL1.
Cytidine => Uridine. Cytidine + H2O <=> Uridine + Ammonia (R01878, EC 3.5.4.5). Catalysed by cytidine deaminase: CDA.
Cytidine => CMP. dGTP + Cytidine <=> dGDP + CMP (R02091). Catalysed by uridine kinase: 100218564, UCK1, UCK2, UCKL1.
Cytidine => CMP. dCTP + Cytidine <=> dCDP + CMP (R02371). Catalysed by uridine kinase: 100218564, UCK1, UCK2, UCKL1.
Cytidine => CMP. dUTP + Cytidine <=> dUDP + CMP (R02372). Catalysed by uridine kinase: 100218564, UCK1, UCK2, UCKL1.
CTP => CDP. CTP + H2O <=> CDP + Orthophosphate (R00569, EC 3.6.1.5). Catalysed by apyrase: 100229162, ENTPD3, ENTPD1, 105760940, ENTPD8.
P1,P4-Bis(5'-uridyl) tetraphosphate => UTP. P1,P4-Bis(5'-uridyl) tetraphosphate + H2O <=> UTP + UMP (R00969, EC 3.6.1.17). Catalysed by bis(5'-nucleosidyl)-tetraphosphatase: NUDT2 (100225183).
Pseudouridine => Pseudouridine 5'-phosphate. ATP + Pseudouridine <=> ADP + Pseudouridine 5'-phosphate (R03315, EC 2.7.1.83). Catalysed by pseudouridylate synthase / pseudouridine kinase: 100222446.

Compounds on the reference map, across all species:
UDP; DNA; RNA; CMP; CTP; L-Glutamine; UTP; Urea; beta-Alanine; UMP; Uracil; CDP; 5-Phospho-alpha-D-ribose 1-diphosphate; Carbamoyl phosphate; Thymine; Thymidine; 3-Oxopropanoate; dCMP; Orotate; Uridine; (S)-Dihydroorotate; dTDP; dTMP; dUMP; Cytosine; Malonate; 5,6-Dihydrouracil; N-Carbamoyl-L-aspartate; dCTP; dTTP; dUTP; Cytidine; Deoxyuridine; 2-Deoxy-D-ribose 1-phosphate; dCDP; Barbiturate; Deoxycytidine; 3',5'-Cyclic CMP; 3-Hydroxypropanoate; Orotidine 5'-phosphate; Pseudouridine 5'-phosphate; (R)-3-Amino-2-methylpropanoate; dUDP; 3'-UMP; Carbamate; Pseudouridine; Methylmalonate; 2',3'-Cyclic CMP; 2',3'-Cyclic UMP; 5-Methylcytosine; 3-Ureidopropionate; 5-Hydroxymethyldeoxycytidylate; 5-Methylbarbiturate; 3'-CMP; P1,P4-Bis(5'-uridyl) tetraphosphate; 2'-Deoxy-5-hydroxymethylcytidine-5'-diphosphate; 2'-Deoxy-5-hydroxymethylcytidine-5'-triphosphate; 3-Oxo-3-ureidopropanoate; (Z)-3-Ureidoacrylate peracid; (Z)-3-Peroxyaminoacrylate; Aminoacrylate; Ureidoacrylate; 3-Oxo-3-ureidoisobutyrate; (R)-5,6-Dihydrothymine; (R)-3-Ureidoisobutyrate; 3',5'-Cyclic UMP

Modules complete in this genome:
Pyrimidine degradation, uracil => beta-alanine, thymine => 3-aminoisobutanoate (M00046)
Pyrimidine ribonucleotide biosynthesis, UMP => UDP/UTP,CDP/CTP (M00052)
Deoxyribonucleotide biosynthesis, ADP/GDP/CDP/UDP => dATP/dGTP/dCTP/dUTP (M00053)
Pyrimidine deoxyribonucleotide biosynthesis, UDP => dTTP (M00938)

Related pathways:
Pentose phosphate pathway; Arginine biosynthesis; Alanine, aspartate and glutamate metabolism; Valine, leucine and isoleucine degradation; beta-Alanine metabolism
